Carbohydrate-active enzymes of one genome, by CAZy family (locus or protein name [GenBank protein]).
Glycoside Hydrolases (GH) in 125 proteins; GlycosylTransferases (GT) in 63 proteins; Polysaccharide Lyases (PL) in 12 proteins; Carbohydrate Esterases (CE) in 21 proteins; Carbohydrate-Binding Modules (CBM) in 36 proteins

GH1 (17): VK72_21540 [APQ61088.1]; VK72_20815 [APQ60949.1]; VK72_12745 [APQ59528.1]; VK72_18510 [APQ60570.1]; VK72_11690 [APQ62112.1]; VK72_12175 [APQ62121.1]; VK72_22100 [APQ61181.1]; VK72_20220 [APQ60841.1]; VK72_11375 [APQ59301.1]; VK72_20325 [APQ60860.1]; VK72_16690 [APQ60241.1]; VK72_22200 [APQ61199.1]; VK72_25550 [APQ62244.1]; VK72_08560 [APQ58800.1]; VK72_14165 [APQ62145.1]; VK72_12535 [APQ59492.1]; VK72_11355 [APQ59297.1]
GH2 (5): VK72_09305 [APQ58929.1]; VK72_01190 [APQ57471.1]; VK72_25220 [APQ61740.1]; VK72_12375 [APQ59469.1]; VK72_03255 [APQ57842.1]
GH3 (3): VK72_05860 [APQ58306.1]; VK72_04790 [APQ58123.1]; VK72_01590 [APQ57545.1]
GH3+CBM6 (1): VK72_24760 [APQ61652.1]
GH4 (3): VK72_20435 [APQ60881.1]; VK72_05270 [APQ58196.1]; VK72_05495 [APQ62059.1]
GH5 (3): VK72_18980 [APQ60649.1]; VK72_21225 [APQ62216.1]; VK72_03240 [APQ57839.1]
GH5+CBM3 (1): VK72_19185 [APQ60687.1]
GH5+CBM46 (1): VK72_26355 [APQ61948.1]
GH6+CBM3 (1): VK72_05500 [APQ62060.1]
GH10 (1): VK72_26095 [APQ61900.1]
GH11 (1): VK72_05100 [APQ58180.1]
GH11+CBM36 (1): VK72_05715 [APQ58278.1]
GH13 (5): VK72_12995 [APQ59566.1]; VK72_02075 [APQ57632.1]; VK72_25200 [APQ61736.1]; VK72_03280 [APQ57847.1]; VK72_12275 [APQ59452.1]
GH14+CBM25+CBM25+GH13 (1): VK72_25420 [APQ62243.1]
GH16 (1): VK72_22760 [APQ61303.1]
GH18 (3): VK72_07970 [APQ58693.1]; VK72_01960 [APQ57612.1]; VK72_21760 [APQ61114.1]
GH23 (2): VK72_17270 [APQ60348.1]; VK72_08405 [APQ58775.1]
GH25 (3): VK72_16910 [APQ60280.1]; VK72_06020 [APQ58338.1]; VK72_14370 [APQ59806.1]
GH26 (2): VK72_16865 [APQ60271.1]; VK72_06250 [APQ58380.1]
GH27 (1): VK72_11625 [APQ59345.1]
GH28 (1): VK72_16940 [APQ60286.1]
GH30 (2): VK72_04795 [APQ58124.1]; VK72_03415 [APQ57870.1]
GH31 (1): VK72_09425 [APQ58951.1]
GH32 (6): VK72_26175 [APQ61915.1]; VK72_12730 [APQ62128.1]; VK72_03710 [APQ57926.1]; VK72_01450 [APQ57520.1]; VK72_22735 [APQ61298.1]; VK72_05865 [APQ58307.1]
GH35 (1): VK72_03235 [APQ57838.1]
GH36 (4): VK72_02930 [APQ57788.1]; VK72_12190 [APQ59436.1]; VK72_26185 [APQ61916.1]; VK72_03815 [APQ57946.1]
GH38 (1): VK72_01155 [APQ57464.1]
GH42 (4): VK72_16615 [APQ60226.1]; VK72_12365 [APQ59467.1]; VK72_09615 [APQ62094.1]; VK72_03505 [APQ57887.1]
GH43 (5): VK72_25525 [APQ61796.1]; VK72_09220 [APQ58915.1]; VK72_01515 [APQ57530.1]; VK72_04260 [APQ58024.1]; VK72_09225 [APQ58916.1]
GH43+CBM13 (1): VK72_07955 [APQ58690.1]
GH43+CBM6+CBM36 (1): VK72_13055 [APQ59578.1]
GH43+CBM91 (1): VK72_16925 [APQ60283.1]
GH44+CBM35+GH26+CBM3 (1): VK72_23675 [APQ61451.1]
GH48+CBM3 (1): VK72_12035 [APQ62118.1]
GH51 (3): VK72_01645 [APQ57556.1]; VK72_01085 [APQ57451.1]; VK72_16125 [APQ60134.1]
GH52 (1): VK72_25410 [APQ61775.1]
GH53 (1): VK72_16610 [APQ60225.1]
GH65 (1): VK72_01280 [APQ57488.1]
GH67 (1): VK72_25415 [APQ61776.1]
GH68 (1): VK72_03705 [APQ57925.1]
GH74+CBM3 (1): VK72_13710 [APQ59695.1]
GH78 (1): VK72_18420 [APQ60555.1]
GH81+CBM56 (1): VK72_22515 [APQ61255.1]
GH84 (1): VK72_01750 [APQ57575.1]
GH88 (1): VK72_11065 [APQ59243.1]
GH94 (2): VK72_01585 [APQ57544.1]; VK72_12015 [APQ59409.1]
GH95 (1): VK72_22205 [APQ61200.1]
GH105 (3): VK72_03960 [APQ62040.1]; VK72_25485 [APQ61789.1]; VK72_04440 [APQ58059.1]
GH106 (1): VK72_25715 [APQ61832.1]
GH112 (1): VK72_04445 [APQ58060.1]
GH115 (1): VK72_16745 (fragment) [APQ62163.1]
GH120 (1): VK72_12515 [APQ59488.1]
GH127 (1): VK72_01100 [APQ57454.1]
GH130 (2): VK72_25140 [APQ61726.1]; VK72_25115 [APQ61721.1]
GH140 (2): VK72_20780 [APQ60943.1]; VK72_16680 [APQ60239.1]
GH146 (2): VK72_05345 [APQ62057.1]; VK72_01130 [APQ57459.1]
GH161 (1): VK72_20215 [APQ60840.1]
GT1 (2): VK72_22635 [APQ61278.1]; VK72_22730 [APQ61297.1]
GT2 (26): VK72_06220 [APQ58374.1]; VK72_01045 [APQ57443.1]; VK72_23745 [APQ61465.1]; VK72_22285 [APQ61215.1]; VK72_20765 [APQ60941.1]; VK72_20955 [APQ60977.1]; VK72_20380 [APQ60871.1]; VK72_23480 [APQ61415.1]; VK72_23525 [APQ61424.1]; VK72_20395 [APQ60874.1]; VK72_20875 [APQ60961.1]; VK72_23750 [APQ61466.1]; VK72_20950 [APQ60976.1]; VK72_20530 [APQ60897.1]; VK72_06195 [APQ58370.1]; VK72_20935 [APQ60973.1]; VK72_07445 [APQ58594.1]; VK72_23485 (fragment) [APQ61416.1]; VK72_20945 [APQ60975.1]; VK72_23510 [APQ61421.1]; VK72_20760 [APQ60940.1]; VK72_01680 [APQ57562.1]; VK72_08185 [APQ58734.1]; VK72_02650 [APQ57737.1]; VK72_20870 [APQ60960.1]; VK72_22290 [APQ61216.1]
GT2+GT4 (1): VK72_23555 [APQ61430.1]
GT4 (13): VK72_20975 [APQ60981.1]; VK72_06305 [APQ58391.1]; VK72_06225 [APQ58375.1]; VK72_06310 [APQ58392.1]; VK72_20900 [APQ60966.1]; VK72_15310 [APQ59982.1]; VK72_20385 [APQ60872.1]; VK72_06230 [APQ58376.1]; VK72_20850 [APQ60956.1]; VK72_09365 [APQ58941.1]; VK72_20770 [APQ60942.1]; VK72_06235 [APQ58377.1]; VK72_11575 [APQ59336.1]
GT5 (1): VK72_13830 [APQ59717.1]
GT26 (3): VK72_24065 [APQ61526.1]; VK72_06315 [APQ58393.1]; VK72_06205 [APQ58372.1]
GT28 (5): VK72_22815 [APQ61310.1]; VK72_02765 [APQ57756.1]; VK72_17125 [APQ60319.1]; VK72_07435 [APQ58592.1]; VK72_03005 [APQ57801.1]
GT35 (1): VK72_10885 [APQ59210.1]
GT51 (4): VK72_16435 [APQ60192.1]; VK72_14750 [APQ59878.1]; VK72_00615 [APQ57375.1]; VK72_16200 [APQ60148.1]
GT119 (3): VK72_17130 [APQ60320.1]; VK72_16380 [APQ60182.1]; VK72_24240 [APQ61559.1]
GT121 (1): VK72_06200 [APQ58371.1]
GTnc+GT2 (1): VK72_08190 [APQ58735.1]
PL1 (2): VK72_07550 [APQ58612.1]; VK72_19055 [APQ60661.1]
PL1+CBM108+CE8 (1): VK72_22640 [APQ61279.1]
PL3 (1): VK72_04675 [APQ58102.1]
PL9 (3): VK72_25475 [APQ61787.1]; VK72_18035 [APQ60488.1]; VK72_06680 [APQ62066.1]
PL10 (1): VK72_08315 [APQ58759.1]
PL11 (2): VK72_04890 [APQ62052.1]; VK72_05375 [APQ58214.1]
PL33 (1): VK72_11055 [APQ62108.1]
CE2 (1): VK72_20560 [APQ60903.1]
CE4 (9): VK72_12265 [APQ59450.1]; VK72_10145 [APQ62097.1]; VK72_19510 [APQ60745.1]; VK72_13800 [APQ59711.1]; VK72_25490 [APQ61790.1]; VK72_23075 [APQ61341.1]; VK72_08735 [APQ58829.1]; VK72_06585 [APQ58440.1]; VK72_02085 [APQ57634.1]
CE4+CBM36 (1): VK72_05710 [APQ58277.1]
CE7 (2): VK72_19170 [APQ60684.1]; VK72_25110 [APQ61720.1]
CE8 (1): VK72_16930 [APQ60284.1]
CE9 (1): VK72_20705 [APQ60930.1]
CE12 (4): VK72_11410 [APQ59308.1]; VK72_03955 [APQ57972.1]; VK72_07310 [APQ58569.1]; VK72_16970 [APQ60292.1]
CE14 (1): VK72_15315 [APQ59983.1]
CBM22+CBM22+GH10 (1): VK72_25255 [APQ62241.1]
CBM25+GH13 (1): VK72_12310 [APQ59458.1]
CBM26+GH13 (1): VK72_22765 [APQ62224.1]
CBM32 (1): VK72_03370 [APQ57863.1]
CBM34+GH13 (1): VK72_02125 [APQ57642.1]
CBM48+GH13+CBM41 (1): VK72_19365 [APQ60719.1]
CBM50 (6): VK72_05920 [APQ58318.1]; VK72_23970 [APQ61507.1]; VK72_14100 [APQ62144.1]; VK72_05970 [APQ58328.1]; VK72_26395 [APQ61956.1]; VK72_13805 [APQ59712.1]
CBM50+CBM50 (2): VK72_19975 [APQ60798.1]; VK72_08770 [APQ58836.1]
CBM63 (1): VK72_17715 [APQ60431.1]
CBM66 (1): VK72_12930 (fragment) [APQ59556.1]
CBM66+CBM66+GH32+CBM66 (1): VK72_05390 [APQ58217.1]
CBM66+PL1 (1): VK72_01230 [APQ57479.1]

Name of this entry: Paenibacillus polymyxa ATCC 15970.